Gut microbiome atlas model msp_0875: Exchange and demand reactions
Organism: unclassified Bacteroides (metagenomic species pangenome msp_0875)
134 reactions.

Boundary reactions, boundary, both ways: Cl-; Cu2+; Mg; Ca2+; H2O; Fe2+; fe3; L-Alanine; L-Arginine; L-Asparagine; L-Aspartate; L-Cysteine; L-Glutamate; L-Glutamine; L-Histidine; L-Isoleucine; L-Leucine; L-Lysine; L-Methionine; L-Phenylalanine; L-Threonine; L-Tryptophan; L-Tyrosine; L-Valine; Glycine; L-Proline; Mn2+; Co2+; Folate; H+; Zn2+; L-Serine.

Boundary reactions, boundary, closed by default: Sulfate; NH3; Nitrite; O2; H2S; Amylotriose; BIOT; Cytidine; Cytosine; D-Alanine; Deoxyguanosine; Deoxyinosine; Deoxyuridine; D-Serine; GLUM; Glycerol; GSH; Guanine; Homocysteine; L-Inositol; Ornithine; PPi; XAN; (R)-3-Hydroxybutanoate; 5'-Deoxyadenosine; Calomide; Carnosine; Cbl; Cys-Gly; Dulcose; Glycolaldehyde; Maltohexaose; Methanol; N-Acetyl-D-glucosamine; Putrescine; Sorbitol; Spermidine; Taurine; Thiamin; Oxidized glutathione; Adenine; Nicotinamide; D-Glutamate; N-Acetyl-D-mannosamine; Siroheme; Menaquinone 7; 2-Demethylmenaquinone 8; Menaquinone 8; Ubiquinone-8; ABEE; Neu5Ac; Nicotinamide ribonucleotide; 1,2-Diacyl-sn-glycerol dioctadecanoyl; L-Fucose; Arabinan; Amylose; Melitose; H2O2; NO; Sulfite.

Boundary reactions, boundary, leaves the system: Biomass; Butyrate; D-Lactate; Formate; Propionate; CO2; Acetate; Succinate; Acetaldehyde; Choline; Acetoacetate; Formaldehyde; Fumarate; indol; Isovaleric acid.

Boundary reactions, boundary, enters the system: Phosphate; D-Glucose; Adenosine; AMP; Deoxyadenosine; D-Ribose; Heme; HYXN; Inosine; LACT; L-Arabinose; Maltose; Niacin; Pyridoxal; Riboflavin; Sucrose; Thyminose; Uracil; Uridine; D-Arabinose; PAN; D-Fructose; D-Mannose; L-Rhamnose; beta D-Galactose; Starch; Melibiose.